One subsystem of 223184.29 (emmamglass/ProbioticsAndWomensHealth), a genome-scale metabolic model of Kocuria marina: 5 reactions and 8 genes.
The model file names no subsystems; reactions are grouped by the subsystem or pathway that their identifiers have in BiGG, VMH, KEGG or MetaCyc, so a group may be only a fragment of its pathway.
The model names genes by KEGG entries, such as kod:HBK84_10440. These are probably homologs, not this organism's own genes.

- Benzamide + H2O → Benzoate + NH3 in the cytosol. Acylamide aminohydrolase (EC 3.5.1.4), encoded by kod:HBK84_10440 or vei:Veis_0353 or lagg:B0E33_10030.
- Benzoyl phosphate + H2O → Phosphate + H+ + Benzoate in the cytosol. Benzoyl phosphate phosphohydrolase (EC 3.6.1.7), encoded by kii:KocCE7_01550.
- Thiobenzamide + NADPH + O2 + H+ ⇌ Thiobenzamide S-oxide + H2O + NADP in the cytosol. rxn07627 (EC 1.14.13.-), encoded by srt:Srot_0779 or mant:BHD05_09665 or kod:HBK84_04575.
- Thiobenzamide S-oxide + NADPH + O2 + H+ ⇌ Thiobenzamide S,S-dioxide + H2O + NADP in the cytosol. rxn07628 (EC 1.14.13.-), encoded by srt:Srot_0779 or mant:BHD05_09665 or kod:HBK84_04575.
- Phenol + NADPH + O2 + H+ → H2O + NADP + Catechol in the cytosol. phenol,NADPH:oxogen oxidoreductase (2-hydroxylating) (EC 1.14.13.7), encoded by kod:HBK84_11870.

Subsystem: Aminobenzoate degradation